Biosynthesis of unsaturated fatty acids - Pseudobacter ginsenosidimutans
KEGG pathway pgo01040
Organism: Pseudobacter ginsenosidimutans (Prokaryotes > Bacteria > Bacteroidota > Pseudobacter)
The steps and any description are KEGG's general ones. This genome's genes are matched to them by orthology.
Class: Metabolism > Lipid metabolism

[Reactions]
- Stearoyl-CoA => Oleoyl-CoA. Stearoyl-CoA + 2 Ferrocytochrome b5 + Oxygen + 2 H+ <=> Oleoyl-CoA + 2 Ferricytochrome b5 + 2 H2O (R02222, EC 1.14.19.1). Catalysed by stearoyl-CoA desaturase (Delta-9 desaturase): FSB84_24415.
- Palmitoyl-CoA => Palmitoleoyl-CoA. Palmitoyl-CoA + 2 Ferrocytochrome b5 + Oxygen + 2 H+ <=> Palmitoleoyl-CoA + 2 Ferricytochrome b5 + 2 H2O (R12173, EC 1.14.19.1). Catalysed by stearoyl-CoA desaturase (Delta-9 desaturase): FSB84_24415.
